Crush Syndrome
Mus musculus, Rat Genome Database disease ontology annotations

Severe systemic manifestation of trauma and ischemia involving soft tissues, principally skeletal muscle, due to prolonged severe crushing. It leads to increased permeability of the cell membrane and to the release of potassium, enzymes, and myoglobin from within cells. Ischemic renal dysfunction secondary to hypotension and diminished renal perfusion results in acute tubular necrosis and uremia.

Identifier: DOID:9000921
Synonyms: Crush Syndromes
Parent terms: is a syndrome; is a Traumatic Shock; is a Crush Injuries
Evidence codes: ISO sequence orthology

Genes annotated directly (1):
- Mb (myoglobin): ISO PMID:12558149
